Tyrosine metabolism - Mycosarcoma maydis
KEGG pathway uma00350
Organism: Mycosarcoma maydis (Eukaryotes > Fungi > Basidiomycetes > Ustilaginomycetes)
Projected from a reference pathway through KEGG orthologs, so not all of it need apply to this organism.
Only part of this genome's gene assignments is listed here.
Class: Metabolism > Amino acid metabolism

Catecholamine biosynthesis, tyrosine => dopamine => noradrenaline => adrenaline (module M00042, partly present):
(1) L-Tyrosine => 3,4-Dihydroxy-L-phenylalanine. L-Tyrosine + Oxygen <=> 3,4-Dihydroxy-L-phenylalanine + H2O (R00731, EC 1.14.18.1). Catalysed by tyrosinase: UMAG_01130.
(2) 3,4-Dihydroxy-L-phenylalanine => Dopamine. 3,4-Dihydroxy-L-phenylalanine <=> Dopamine + CO2 (R02080, EC 4.1.1.28). Catalysed by aromatic-L-amino-acid/L-tryptophan decarboxylase: UMAG_06083.
(3) Dopamine => L-Noradrenaline. Reaction R02535.
(4) L-Noradrenaline => L-Adrenaline. Reaction R02533.

Further reactions:
- L-Tyrosine <=> 3-(4-Hydroxyphenyl)pyruvate. L-Tyrosine + 2-Oxoglutarate <=> 3-(4-Hydroxyphenyl)pyruvate + L-Glutamate (R00734, EC 2.6.1.1, 2.6.1.9). Catalysed by histidinol-phosphate aminotransferase: UMAG_04429; aspartate aminotransferase, cytoplasmic: UMAG_04562; aspartate aminotransferase, mitochondrial: UMAG_00595.
- Homogentisate => 4-Maleylacetoacetate. Homogentisate + Oxygen <=> 4-Maleylacetoacetate (R02519, EC 1.13.11.5). Catalysed by homogentisate 1,2-dioxygenase: UMAG_01425.
- 4-Fumarylacetoacetate => Acetoacetate + Fumarate. Acetoacetate + Fumarate <=> 4-Fumarylacetoacetate + H2O (R01364, EC 3.7.1.2). Catalysed by fumarylacetoacetase: UMAG_03409, UMAG_11337.
- 5,6-Dihydroxyindole => Indole-5,6-quinone. 2 5,6-Dihydroxyindole + Oxygen <=> 2 Indole-5,6-quinone + 2 H2O (R04884, EC 1.14.18.1). Catalysed by tyrosinase: UMAG_01130.
- L-Tyrosine => Tyramine. L-Tyrosine <=> Tyramine + CO2 (R00736, EC 4.1.1.28). Catalysed by aromatic-L-amino-acid/L-tryptophan decarboxylase: UMAG_06083.
- Tyramine => 4-Hydroxyphenylacetaldehyde. Tyramine + H2O + Oxygen <=> 4-Hydroxyphenylacetaldehyde + Ammonia + Hydrogen peroxide (R02382, EC 1.4.3.21, 1.4.3.4). Catalysed by monoamine oxidase: UMAG_05423; primary-amine oxidase: UMAG_03524, UMAG_11068.
- 3-Fumarylpyruvate => Pyruvate + Fumarate. 3-Fumarylpyruvate + H2O <=> Fumarate + Pyruvate (R01085, EC 3.7.1.5). Catalysed by acylpyruvate hydrolase: UMAG_10876.
- L-Tyrosine => Dopaquinone. 3,4-Dihydroxy-L-phenylalanine + L-Tyrosine + Oxygen <=> Dopaquinone + 3,4-Dihydroxy-L-phenylalanine + H2O (R02078, EC 1.14.18.1). Catalysed by tyrosinase: UMAG_01130.
- Succinate semialdehyde => Succinate. Succinate semialdehyde + NAD+ + H2O <=> Succinate + NADH + H+ (R00713, EC 1.2.1.16). Catalysed by succinate-semialdehyde dehydrogenase / glutarate-semialdehyde dehydrogenase: UMAG_05610, UMAG_10846.
- Succinate semialdehyde => Succinate. Succinate semialdehyde + NADP+ + H2O <=> Succinate + NADPH + H+ (R00714, EC 1.2.1.16, 1.2.1.79). Catalysed by succinate-semialdehyde dehydrogenase / glutarate-semialdehyde dehydrogenase: UMAG_05610, UMAG_10846.
- Dopamine => 3,4-Dihydroxyphenylacetaldehyde. Dopamine + H2O + Oxygen <=> 3,4-Dihydroxyphenylacetaldehyde + Ammonia + Hydrogen peroxide (R04300, EC 1.4.3.21, 1.4.3.4). Catalysed by monoamine oxidase: UMAG_05423; primary-amine oxidase: UMAG_03524, UMAG_11068.
- 3-Methoxytyramine => 3-Methoxy-4-hydroxyphenylacetaldehyde. 3-Methoxytyramine + H2O + Oxygen <=> 3-Methoxy-4-hydroxyphenylacetaldehyde + Hydrogen peroxide + Ammonia (R04890, EC 1.4.3.4). Catalysed by monoamine oxidase: UMAG_05423.
- L-Noradrenaline => 3,4-Dihydroxymandelaldehyde. L-Noradrenaline + H2O + Oxygen <=> 3,4-Dihydroxymandelaldehyde + Ammonia + Hydrogen peroxide (R02532, EC 1.4.3.4). Catalysed by monoamine oxidase: UMAG_05423.
- L-Normetanephrine => 3-Methoxy-4-hydroxyphenylglycolaldehyde. L-Normetanephrine + H2O + Oxygen <=> 3-Methoxy-4-hydroxyphenylglycolaldehyde + Ammonia + Hydrogen peroxide (R04893, EC 1.4.3.4). Catalysed by monoamine oxidase: UMAG_05423.
- L-Adrenaline => 3,4-Dihydroxymandelaldehyde. L-Adrenaline + H2O + Oxygen <=> 3,4-Dihydroxymandelaldehyde + Methylamine + Hydrogen peroxide (R02919, EC 1.4.3.4). Catalysed by monoamine oxidase: UMAG_05423.
- L-Metanephrine => 3-Methoxy-4-hydroxyphenylglycolaldehyde. L-Metanephrine + H2O + Oxygen <=> 3-Methoxy-4-hydroxyphenylglycolaldehyde + Hydrogen peroxide + Methylamine (R04894, EC 1.4.3.4). Catalysed by monoamine oxidase: UMAG_05423.
- 3,4-Dihydroxyphenylethyleneglycol <=> 3,4-Dihydroxymandelaldehyde. 3,4-Dihydroxyphenylethyleneglycol + NAD+ <=> 3,4-Dihydroxymandelaldehyde + NADH + H+ (R04880, EC 1.1.1.1). Catalysed by S-(hydroxymethyl)glutathione dehydrogenase / alcohol dehydrogenase: UMAG_10973; alcohol dehydrogenase, propanol-preferring: UMAG_01984, UMAG_10605.
